A KEGG organism pathway
Organism: Deinococcus soli (ex Cha et al. 2016) (Prokaryotes > Bacteria > Deinococcota > Deinococcus)
The steps and any description are KEGG's general ones. This genome's genes are matched to them by orthology.
Only part of this genome's gene assignments is listed here.

Genes
* SY84_00465: glycosyl transferase [K02851; EC 2.7.8.33, 2.7.8.35]

The pathway described above: O-Antigen repeat unit biosynthesis - Deinococcus soli (ex Cha et al. 2016)
KEGG pathway dch00542
Class: Metabolism > Glycan biosynthesis and metabolism

O-antigen is a repetitive glycan polymer synthesized as the most variable part in the lipopolysaccharide (LPS) biosynthesis (map00541). Structural diversity of O-antigen repeat units results from genetic diversity as summarized here for completely sequenced Escherichia coli genomes, many of which are for pathogenic strains.
